23S rRNA modification in Candidatus Gromoviella agglomerans Sp8-1

Genome GCF_021065005.1 (Alphaproteobacteria); 2 of 12 orthologous groups present.

- RlmE, 23S rRNA U2552 (ribose-2'-O)-methylase RlmE/FtsJ (COG0293; EC 2.1.1.166): Gromo_RS01880 (WP_231158774.1, 221 aa)
- RluA, 23S rRNA- or tRNA-specific pseudouridine synthase RluA (COG0564; EC 5.4.99.28;EC 5.4.99.29): Gromo_RS00625 (WP_231159042.1, 309 aa), Gromo_RS01840 (WP_231158767.1, 324 aa)
Not found in this genome: RlmF (COG3129), RlmH (COG1576), RlmJ (COG2961), RlmK (COG1092), RlmL (COG0116), RlmM (COG2933), RlmN (COG0820), RlhA (COG0826), MrnC (COG1939), YhaM (COG3481)
